NAD Metabolism in Soonwooa buanensis DSM 22323
Subsystem of EMBL GEMs Soonwooa buanensis DSM 22323, a genome-scale metabolic model of Soonwooa buanensis DSM 22323. It holds 6 reactions and 6 genes.
The model file names no subsystems; reactions are grouped by the subsystem or pathway that their identifiers have in BiGG, VMH, KEGG or MetaCyc, so a group may be only a fragment of its pathway.

- ATP + Deamino-NAD+ + L-Glutamine + H2O -> AMP + L-Glutamate + H+ + Nicotinamide adenine dinucleotide + Diphosphate in the cytosol. Nicotinate-mononucleotide adenylyltransferase (EC 6.3.5.1), encoded by WP_079668238.1.
- H2O + NMN -> Phosphate + N Ribosylnicotinamide C11H15N2O5 in the cytosol. Nicotinamide ribonucleotide phosphohydrolase (EC 3.1.3.5), encoded by WP_079665986.1 or WP_079667445.1 or WP_079667521.1.
- Phosphate + N Ribosylnicotinamide C11H15N2O5 <-> H+ + Nicotinamide + Alpha-D-Ribose 1-phosphate in the cytosol. Purine nucleoside phosphorylase (EC 2.4.2.1), encoded by WP_079665423.1 or WP_079665963.1.
- H+ + Nicotinate + Alpha-D-Ribose 1-phosphate -> Phosphate + Nicotinate D-ribonucleoside in the cytosol. Nucleotide phosphatase (EC 2.4.2.1), encoded by WP_079665963.1.
- ATP + Nicotinate D-ribonucleoside -> ADP + H+ + Nicotinate D-ribonucleotide in the cytosol. Nicotinate D-ribonucleotide synthase (ATP) (EC 2.7.1.173), encoded by WP_079665986.1 or WP_079667445.1.
- H2O + Nicotinate D-ribonucleotide -> Phosphate + Nicotinate D-ribonucleoside in the cytosol. 5'-nucleotidase (EC 3.1.3.5), encoded by WP_079665986.1 or WP_079667521.1.